Carbohydrate-active enzymes of one genome, by CAZy family (locus or protein name [GenBank protein]).
Glycoside Hydrolases (GH) in 18 proteins; GlycosylTransferases (GT) in 17 proteins; Carbohydrate Esterases (CE) in 1 proteins; Carbohydrate-Binding Modules (CBM) in 3 proteins

GH1 (4): GJR85_06720 [QGV05096.1]; GJR85_03375 [QGV04510.1]; GJR85_01400 [QGV04151.1]; GJR85_01290 [QGV04131.1]
GH13 (4): GJR85_04210 [QGV04670.1]; GJR85_00500 [QGV03993.1]; GJR85_06595 [QGV05073.1]; GJR85_00190 (TreC) [QGV03949.1]
GH25 (1): GJR85_02160 [QGV04283.1]
GH31 (1): GJR85_02335 [QGV04316.1]
GH31+CBM32 (1): GJR85_07205 [QGV05184.1]
GH32 (1): GJR85_05985 [QGV04961.1]
GH65 (1): GJR85_00510 [QGV03995.1]
GH73 (2): GJR85_01530 [QGV04170.1]; GJR85_07050 [QGV05154.1]
GH170 (2): GJR85_06745 [QGV05101.1]; GJR85_01300 [QGV04133.1]
GT2 (2): GJR85_02575 [QGV04363.1]; GJR85_07285 [QGV05199.1]
GT4 (3): GJR85_05645 [QGV04926.1]; GJR85_05650 [QGV04927.1]; GJR85_01470 [QGV04162.1]
GT8 (5): GJR85_07515 [QGV05232.1]; GJR85_04250 [QGV04678.1]; GJR85_07815 [QGV05284.1]; GJR85_07820 [QGV05285.1]; GJR85_07530 [QGV05408.1]
GT26 (1): GJR85_01465 [QGV04161.1]
GT28 (1): GJR85_03135 (MurG) [QGV04464.1]
GT32 (1): GJR85_01515 [QGV04168.1]
GT51 (2): GJR85_03770 [QGV04585.1]; GJR85_05480 [QGV04906.1]
GT119 (2): GJR85_03265 [QGV04490.1]; GJR85_03020 [QGV04441.1]
CE9 (1): GJR85_07200 (NagA) [QGV05405.1]
CBM34+GH13 (1): GJR85_00505 [QGV03994.1]
CBM50 (1): GJR85_03505 [QGV04535.1]

Together, these records describe Lactobacillus acetotolerans CN247.